L-valine biosynthesis in Photobacterium andalusiense

Class: Amino-acid biosynthesis. Proteins placed by automatic annotation (unreviewed entries).

Sub-pathway: L-valine from pyruvate
Step 1 of 4: acetolactate synthase (EC 2.2.1.6). Genes: ilvH (PAND9192_03358, A0A1Y6MPS5), ilvG (PAND9192_03734, A0A1Y6MQC1), ilvI (PAND9192_03359, A0A1Y6MRK7)
  2 pyruvate + H(+) = (2S)-2-acetolactate + CO2 [RHEA:25249]
Step 2 of 4: ketol-acid reductoisomerase (NADP(+)) (EC 1.1.1.86); ketol-acid reductoisomerase [NAD(P)(+)] (EC 1.1.1.383). Genes: ilvC (PAND9192_02812, A0A1Y6MNS5)
  (2R)-2,3-dihydroxy-3-methylbutanoate + NADP(+) = (2S)-2-acetolactate + NADPH + H(+) [RHEA:22068]
  (2R,3R)-2,3-dihydroxy-3-methylpentanoate + NADP(+) = (S)-2-ethyl-2-hydroxy-3-oxobutanoate + NADPH + H(+) [RHEA:13493]
Step 3 of 4: dihydroxy-acid dehydratase (EC 4.2.1.9). Genes: ilvD (PAND9192_03737, A0A1Y6MPW1)
  (2R)-2,3-dihydroxy-3-methylbutanoate = 3-methyl-2-oxobutanoate + H2O [RHEA:24809]
  (2R,3R)-2,3-dihydroxy-3-methylpentanoate = (S)-3-methyl-2-oxopentanoate + H2O [RHEA:27694]
Step 4 of 4: branched-chain-amino-acid transaminase (EC 2.6.1.42). Genes: ilvE (PAND9192_03736, A0A1Y6MPZ7)
  L-isoleucine + 2-oxoglutarate = (S)-3-methyl-2-oxopentanoate + L-glutamate [RHEA:24801]
  L-valine + 2-oxoglutarate = 3-methyl-2-oxobutanoate + L-glutamate [RHEA:24813]
  L-leucine + 2-oxoglutarate = 4-methyl-2-oxopentanoate + L-glutamate [RHEA:18321]
